# PPAR signaling pathway - Onychostruthus taczanowskii (white-rumped snowfinch)
KEGG pathway otc03320
Organism: Onychostruthus taczanowskii (white-rumped snowfinch) (Eukaryotes > Animals > Birds > Passeriformes)
Projected from a reference pathway through KEGG orthologs, so not all of it need apply to this organism.
Class: Organismal Systems > Endocrine system

## Interactions and regulation (reference wiring, genes placed by orthology)
  Key: -> activation, -| inhibition, => induced expression, =| repressed expression, --- binding, -+- dissociation, ..> indirect effect, -/- lost interaction, ... state change.
  Leukotriene B4/8(S)-HETE -> PPARA (phosphorylation)
  9-cis-Retinoic acid -> RXRA/RXRG (phosphorylation)
  the complex of PPARA + RXRA/RXRG => HMGCS2/HMGCS1; APOA1; APOA5; PLTP; ME1/ME3; SCD5/SCD; FADS2; 121340198 [CYP7A1]; 121338124 [CYP8B1]; NR1H3; DBI; FABP1; SLC27A4; LPL; ACSL1 group (ACSL1, ACSL4, ACSL6, ACSL3, ACSL5, ACSBG2, ACSBG1); EHHADH; ACAA1; SCP2; ACOX3/ACOX1/ACOX2; CPT1A/CPT1B/121341323 [CPT1A]; CPT2; ACADM/121334888 [ACADM]; ANGPTL4
  the complex of PPARD + RXRA/RXRG => FABP3; CPT1A/CPT1B/121341323 [CPT1A]; ACADL; LPL; ACOX3/ACOX1/ACOX2; ANGPTL4; ILK; PDPK1; UBC/UBB
  9(S)-HODE/13(S)-HODE -> PPARG (phosphorylation)
  the complex of PPARG + RXRA/RXRG => SCD5/SCD; NR1H3; 121335742 [CYP27A1]; SLC27A4; CD36; LPL; ACSL1 group; CPT1A/CPT1B/121341323 [CPT1A]; ANGPTL4; PLIN1/PLIN2; 121340137 [FABP4]; ADIPOQ; SORBS1; 121342523 [MMP1]; PCK1; 121345293 [AQP7]; GK

## Genes
  ME1 (121340031): NADP-dependent malic enzyme [K00029; EC 1.1.1.40]
  ME3 (121341012): NADP-dependent malic enzyme, mitochondrial isoform X1 [K00029; EC 1.1.1.40]
  ACOX3 (121335122): peroxisomal acyl-coenzyme A oxidase 3 isoform X1 [K00232; EC 1.3.3.6]
  ACOX1 (121338224): peroxisomal acyl-coenzyme A oxidase 1 isoform X1 [K00232; EC 1.3.3.6]
  ACADM (121332654): medium-chain specific acyl-CoA dehydrogenase, mitochondrial [K00249; EC 1.3.8.7]
  121334888: medium-chain specific acyl-CoA dehydrogenase, mitochondrial isoform X1 [K00249; EC 1.3.8.7]
  ACADL (121339719): long-chain specific acyl-CoA dehydrogenase, mitochondrial [K00255; EC 1.3.8.8]
  121335742: sterol 26-hydroxylase, mitochondrial [K00488; EC 1.14.15.15]
  121340198: cytochrome P450 7A1 isoform X1 [K00489; EC 1.14.14.23]
  SCD5 (121339925): stearoyl-CoA desaturase 5 [K00507; EC 1.14.19.1]
  SCD (121341871): stearoyl-CoA desaturase [K00507; EC 1.14.19.1]
  GK (121333430): glycerol kinase isoform X1 [K00864; EC 2.7.1.30]
  LPL (121331469): lipoprotein lipase isoform X1 [K01059; EC 3.1.1.34]
  121342523: interstitial collagenase-like [K01388; EC 3.4.24.7]
  PCK1 (121343042): phosphoenolpyruvate carboxykinase, cytosolic [GTP] [K01596; EC 4.1.1.32]
  HMGCS2 (121344273): hydroxymethylglutaryl-CoA synthase, mitochondrial [K01641; EC 2.3.3.10]
  HMGCS1 (121346624): hydroxymethylglutaryl-CoA synthase, cytoplasmic isoform X1 [K01641; EC 2.3.3.10]
  ACSL1 (121331447): long-chain-fatty-acid--CoA ligase 1 [K01897; EC 6.2.1.3]
  ACSL4 (121331778): long-chain-fatty-acid--CoA ligase 4 isoform X1 [K01897; EC 6.2.1.3]
  ACSL6 (121332455): long-chain-fatty-acid--CoA ligase 6 [K01897; EC 6.2.1.3]
  ACSL3 (121341169): long-chain-fatty-acid--CoA ligase 3 isoform X1 [K01897; EC 6.2.1.3]
  ACSL5 (121341748): long-chain-fatty-acid--CoA ligase 5 [K01897; EC 6.2.1.3]
  PPARD (121347934): peroxisome proliferator-activated receptor delta isoform X1 [K04504]
  SORBS1 (121336047): sorbin and SH3 domain-containing protein 1 isoform X1 [K06086]
  CD36 (121336291): platelet glycoprotein 4 [K06259]
  ILK (121334219): integrin-linked protein kinase isoform X1 [K06272; EC 2.7.11.1]
  PDPK1 (121334611): 3-phosphoinositide-dependent protein kinase 1 isoform X1 [K06276; EC 2.7.11.1]
  PPARA (121332951): peroxisome proliferator-activated receptor alpha isoform X1 [K07294]
  ADIPOQ (121342161): adiponectin [K07296]
  121338124: 7-alpha-hydroxycholest-4-en-3-one 12-alpha-hydroxylase [K07431; EC 1.14.14.139]
  ACAA1 (121338105): 3-ketoacyl-CoA thiolase, peroxisomal [K07513; EC 2.3.1.16]
  EHHADH (121342163): peroxisomal bifunctional enzyme [K07514; EC 4.2.1.17, 1.1.1.35, 5.3.3.8]
  RXRA (121336854): retinoic acid receptor RXR-alpha isoform X1 [K08524]
  RXRG (121344271): retinoic acid receptor RXR-gamma isoform X1 [K08526]
  PPARG (121348250): peroxisome proliferator-activated receptor gamma [K08530]
  NR1H3 (121335095): oxysterols receptor LXR-alpha [K08536]
  SLC27A4 (121337070): solute carrier family 27 (fatty acid transporter), member 1/4 [K08745; EC 6.2.1.-]
  121337848: very long-chain acyl-CoA synthetase-like [K08746; EC 6.2.1.-, 6.2.1.3]
  121333060: solute carrier family 27 (fatty acid transporter), member 6 [K08749]
  SLC27A6 (121334207): solute carrier family 27 (fatty acid transporter), member 6 [K08749]
  FABP1 (121334946): fatty acid-binding protein 1, liver [K08750]
  FABP2 (121332964): fatty acid-binding protein 2, intestinal [K08751]
  FABP3 (121342862): fatty acid-binding protein, heart [K08752]
  121340137: fatty acid-binding protein 4, adipocyte [K08753]
  121340118: fatty acid-binding protein 5, epidermal [K08754]
  FABP6 (121332528): fatty acid-binding protein 6, ileal (gastrotropin) [K08755]
  FABP7 (121346170): fatty acid-binding protein 7, brain [K08756]
  APOA1 (121340809): apolipoprotein A-I [K08757]
  PLTP (121343739): phospholipid transfer protein [K08761]
  DBI (121336838): diazepam-binding inhibitor (GABA receptor modulator, acyl-CoA-binding protein) [K08762]
  SCP2 (121345101): sterol carrier protein 2 [K08764; EC 2.3.1.176]
  121341323: carnitine O-palmitoyltransferase 1, brain isoform-like [K08765; EC 2.3.1.21]
  CPT1A (121344837): carnitine O-palmitoyltransferase 1, liver isoform isoform X1 [K08765; EC 2.3.1.21]
  CPT2 (121344939): carnitine O-palmitoyltransferase 2, mitochondrial [K08766; EC 2.3.1.21]
  ANGPTL4 (121346149): angiopoietin-related protein 4 [K08767]
  PLIN1 (121343604): perilipin-1 [K08768]
  UBC (121338836): polyubiquitin-C [K08770]
  UBB (121345773): polyubiquitin-B [K08770]
  121345293: aquaporin-7 [K08771]
  APOA5 (121340807): apolipoprotein A-V [K09025]
  ACOX2 (121347290): peroxisomal acyl-coenzyme A oxidase 2 isoform X1 [K10214; EC 1.17.99.3]
  FADS2 (121339150): acyl-CoA 6-desaturase [K10226; EC 1.14.19.3]
  ACSBG2 (121342364): long-chain-fatty-acid--CoA ligase ACSBG2 isoform X1 [K15013; EC 6.2.1.3]
  ACSBG1 (121348328): long-chain-fatty-acid--CoA ligase ACSBG1 isoform X1 [K15013; EC 6.2.1.3]
  PLIN2 (121342235): perilipin-2 [K17284]
  CPT1B (121339663): carnitine O-palmitoyltransferase 1, muscle isoform isoform X1 [K19523; EC 2.3.1.21]
